Pathway: C5-Branched dibasic acid metabolism - Candidatus Pelagibacter giovannonii
KEGG pathway peg00660
Organism: Candidatus Pelagibacter giovannonii (Prokaryotes > Bacteria > Alphaproteobacteria > Pelagibacter)
Derived from the reference map by orthology, which does not show that the pathway is active here.
Class: Metabolism > Carbohydrate metabolism

Isoleucine biosynthesis, pyruvate => 2-oxobutanoate (module M00535, partly present)
1) Pyruvate => (R)-2-Methylmalate. Reaction R07399. No gene is listed for this step.
2) (R)-2-Methylmalate <=> 2-Methylmaleate. (R)-2-Methylmalate <=> 2-Methylmaleate + H2O (R03896, EC 4.2.1.35). Catalysed by 3-isopropylmalate/(R)-2-methylmalate dehydratase large subunit: leuC (E5R92_05060); 3-isopropylmalate/(R)-2-methylmalate dehydratase small subunit: leuD (E5R92_05065).
3) 2-Methylmaleate <=> D-erythro-3-Methylmalate. 2-Methylmaleate + H2O <=> D-erythro-3-Methylmalate (R03898, EC 4.2.1.35). Catalysed by 3-isopropylmalate/(R)-2-methylmalate dehydratase large subunit: leuC; 3-isopropylmalate/(R)-2-methylmalate dehydratase small subunit: leuD.
4) D-erythro-3-Methylmalate <=> 2-Oxobutanoate. 2-Oxobutanoate + CO2 + NADH + H+ <=> D-erythro-3-Methylmalate + NAD+ (R00994, EC 1.1.1.85). Catalysed by 3-isopropylmalate dehydrogenase: leuB (E5R92_05070).

Further reactions
* Pyruvate => (S)-2-Acetolactate. (S)-2-Acetolactate + CO2 <=> 2 Pyruvate (R00226, EC 2.2.1.6). Catalysed by acetolactate synthase I/II/III large subunit: E5R92_06365; acetolactate synthase I/III small subunit: ilvN (E5R92_06370).
* Itaconate <=> Itaconyl-CoA. ATP + Itaconate + CoA <=> ADP + Orthophosphate + Itaconyl-CoA (R02404, EC 6.2.1.5). Catalysed by succinyl-CoA synthetase alpha subunit: sucD (E5R92_05135); succinyl-CoA synthetase beta subunit: sucC (E5R92_05130).
